Alpha-ribazole biosynthesis in Paracoccus sulfuroxidans

Class: Nucleoside biosynthesis. Proteins placed by automatic annotation (unreviewed entries).

Sub-pathway: alpha-ribazole from 5,6-dimethylbenzimidazole
Step 1 of 2: nicotinate-nucleotide--dimethylbenzimidazole phosphoribosyltransferase (EC 2.4.2.21). Genes: cobT (IQ24_00330, A0A562P1I5)
  5,6-dimethylbenzimidazole + nicotinate beta-D-ribonucleotide = alpha-ribazole 5'-phosphate + nicotinate + H(+) [RHEA:11196]
